NADH dehydrogenase in Rhodobaca barguzinensis alga05

Genome GCF_001870665.2 (Alphaproteobacteria); 15 of 15 orthologous groups present.

- NuoB, NADH:ubiquinone oxidoreductase 20 kD subunit (chain B) or related Fe-S oxidoreductase (COG0377; EC 7.1.1.2): BG454_RS02475 (WP_198510683.1, 187 aa), BG454_RS11350 (WP_184409747.1, 177 aa)
  a ubiquinone + NADH + 5 H(+)(in) = a ubiquinol + NAD(+) + 4 H(+)(out)
- NuoD, NADH:ubiquinone oxidoreductase 49 kD subunit (chain D) (COG0649; EC 7.1.1.2): BG454_RS02480 (WP_071479832.1, 592 aa), BG454_RS11340 (WP_084634904.1, 407 aa)
  a ubiquinone + NADH + 5 H(+)(in) = a ubiquinol + NAD(+) + 4 H(+)(out)
- NuoK, NADH:ubiquinone oxidoreductase subunit 11 or 4L (chain K) (COG0713; EC 7.1.1.2): BG454_RS02515 (WP_071479825.1, 99 aa), BG454_RS11285 (WP_071480837.1, 101 aa)
  a ubiquinone + NADH + 5 H(+)(in) = a ubiquinol + NAD(+) + 4 H(+)(out)
- NuoA, NADH:ubiquinone oxidoreductase subunit 3 (chain A) (COG0838; EC 7.1.1.2): BG454_RS02470 (WP_071479834.1, 137 aa), BG454_RS11355 (WP_071482136.1, 121 aa)
  a ubiquinone + NADH + 5 H(+)(in) = a ubiquinol + NAD(+) + 4 H(+)(out)
- NuoJ, NADH:ubiquinone oxidoreductase subunit 6 (chain J) (COG0839; EC 7.1.1.2): BG454_RS02510 (WP_071479826.1, 172 aa), BG454_RS11290 (WP_100319161.1, 205 aa)
  a ubiquinone + NADH + 5 H(+)(in) = a ubiquinol + NAD(+) + 4 H(+)(out)
- NuoC, NADH:ubiquinone oxidoreductase 27 kD subunit (chain C) (COG0852; EC 7.1.1.2): BG454_RS02480 (WP_071479832.1, 592 aa), BG454_RS11345 (WP_071480847.1, 202 aa)
  a ubiquinone + NADH + 5 H(+)(in) = a ubiquinol + NAD(+) + 4 H(+)(out)
- NuoH, NADH:ubiquinone oxidoreductase subunit 1 (chain H) (COG1005; EC 7.1.1.2): BG454_RS02500 (WP_071479828.1, 320 aa), BG454_RS11300 (WP_071480839.1, 345 aa)
  a ubiquinone + NADH + 5 H(+)(in) = a ubiquinol + NAD(+) + 4 H(+)(out)
- NuoN, NADH:ubiquinone oxidoreductase subunit 2 (chain N) (COG1007; EC 7.1.1.2): BG454_RS02530 (WP_071479823.1, 453 aa), BG454_RS11270 (WP_071480834.1, 479 aa)
  a ubiquinone + NADH + 5 H(+)(in) = a ubiquinol + NAD(+) + 4 H(+)(out)
- NuoM, NADH:ubiquinone oxidoreductase subunit 4 (chain M) (COG1008; EC 7.1.1.2): BG454_RS02525 (WP_071481915.1, 485 aa), BG454_RS11275 (WP_071480835.1, 513 aa)
  a ubiquinone + NADH + 5 H(+)(in) = a ubiquinol + NAD(+) + 4 H(+)(out)
- NuoL, Membrane H+-translocase/NADH:ubiquinone oxidoreductase subunit 5 (chain L)/Multisubunit Na+/H+ antiporter, MnhA subunit (COG1009; EC 7.1.1.2): BG454_RS02520 (WP_071479824.1, 650 aa), BG454_RS08155 (WP_071480348.1, 513 aa), BG454_RS08265 (WP_071480368.1, 758 aa), BG454_RS11280 (WP_071480836.1, 654 aa)
  a ubiquinone + NADH + 5 H(+)(in) = a ubiquinol + NAD(+) + 4 H(+)(out)
- NuoG, NADH dehydrogenase/NADH:ubiquinone oxidoreductase 75 kD subunit (chain G) (COG1034; EC 7.1.1.2): BG454_RS02495 (WP_071479829.1, 869 aa), BG454_RS11310 (WP_071480840.1, 672 aa)
  a ubiquinone + NADH + 5 H(+)(in) = a ubiquinol + NAD(+) + 4 H(+)(out)
- NuoI, Formate hydrogenlyase subunit 6/NADH:ubiquinone oxidoreductase 23 kD subunit (chain I) (COG1143; EC 7.1.1.2): BG454_RS02505 (WP_071479827.1, 168 aa), BG454_RS11295 (WP_071480838.1, 163 aa)
  a ubiquinone + NADH + 5 H(+)(in) = a ubiquinol + NAD(+) + 4 H(+)(out)
- NuoF, NADH:ubiquinone oxidoreductase, NADH-binding 51 kD subunit (chain F) (COG1894; EC 7.1.1.2): BG454_RS02490 (WP_071479830.1, 436 aa), BG454_RS08725 (WP_071480442.1, 563 aa), BG454_RS11325 (WP_071480843.1, 432 aa)
  a ubiquinone + NADH + 5 H(+)(in) = a ubiquinol + NAD(+) + 4 H(+)(out)
- NuoE, NADH:ubiquinone oxidoreductase 24 kD subunit (chain E) (COG1905; EC 7.1.1.2): BG454_RS02485 (WP_071479831.1, 158 aa), BG454_RS08725 (WP_071480442.1, 563 aa), BG454_RS11335 (WP_071480845.1, 377 aa)
  a ubiquinone + NADH + 5 H(+)(in) = a ubiquinol + NAD(+) + 4 H(+)(out)
- NDUFA12, NADH:ubiquinone oxidoreductase NDUFA12 subunit (Leigh syndrome) (COG3761): BG454_RS04015 (WP_084634596.1, 124 aa)
